# alpha-Linolenic acid metabolism - Alosa sapidissima (American shad)
KEGG pathway asad00592
Organism: Alosa sapidissima (American shad) (Eukaryotes > Animals > Fishes > other Teleostei)
Genes are placed on KEGG's reference pathway by orthology. The organism may not use every step.
Class: Metabolism > Lipid metabolism

Reactions
* OPC8-CoA => trans-2-Enoyl-OPC8-CoA. OPC8-CoA + FAD <=> trans-2-Enoyl-OPC8-CoA + FADH2 (R07888, EC 1.3.3.6). Catalysed by acyl-CoA oxidase: acox3 (121690057), acox1 (121718162).
* 3-Oxo-OPC8-CoA => OPC6-CoA. OPC6-CoA + Acetyl-CoA <=> CoA + 3-Oxo-OPC8-CoA (R07891, EC 2.3.1.16). Catalysed by acetyl-CoA acyltransferase 1: acaa1 (121688310).
* OPC6-CoA => trans-2-Enoyl-OPC6-CoA. OPC6-CoA + FAD <=> trans-2-Enoyl-OPC6-CoA + FADH2 (R07892, EC 1.3.3.6). Catalysed by acyl-CoA oxidase: acox3, acox1.
* 3-Oxo-OPC6-CoA => OPC4-CoA. OPC4-CoA + Acetyl-CoA <=> CoA + 3-Oxo-OPC6-CoA (R07895, EC 2.3.1.16). Catalysed by acetyl-CoA acyltransferase 1: acaa1.
* OPC4-CoA => trans-2-Enoyl-OPC4-CoA. OPC4-CoA + FAD <=> trans-2-Enoyl-OPC4-CoA + FADH2 (R07896, EC 1.3.3.6). Catalysed by acyl-CoA oxidase: acox3, acox1.
* 3-Oxo-OPC4-CoA => (+)-7-Isojasmonic acid CoA. (+)-7-Isojasmonic acid CoA + Acetyl-CoA <=> CoA + 3-Oxo-OPC4-CoA (R07899, EC 2.3.1.16). Catalysed by acetyl-CoA acyltransferase 1: acaa1.
* (9Z,12Z,15Z)-Octadecatrienoic acid => Stearidonic acid. (9Z,12Z,15Z)-Octadecatrienoic acid + Reduced acceptor + Oxygen <=> Stearidonic acid + Acceptor + 2 H2O (R07861, EC 1.14.19.-). Catalysed by acyl-CoA 6-desaturase (Delta-6 desaturase): fads2 (121723646).
* Phosphatidylcholine => (9Z,12Z,15Z)-Octadecatrienoic acid. Phosphatidylcholine + H2O <=> 1-Acyl-sn-glycero-3-phosphocholine + (9Z,12Z,15Z)-Octadecatrienoic acid (R07859, EC 3.1.1.4). Catalysed by secretory phospholipase A2: 121679826, proca1 (121683967), 121703898, pla2g10 (121705305), 121715610, 121715611, 121718027, 121718648, pla2g12a (121723985); phospholipase B1, membrane-associated: plb1 (121692824), 121703877, si:dkey-177p2.18 (121711141); cytosolic phospholipase A2: pla2g4ab (121678531), pla2g4f.1 (121684743); calcium-independent phospholipase A2: pla2g6 (121718714); HRAS-like suppressor 3: 121693987, 121693988, 121709276.
* Phosphatidylcholine => (9Z,12Z,15Z)-Octadecatrienoic acid. Phosphatidylcholine + H2O <=> 2-Acyl-sn-glycero-3-phosphocholine + (9Z,12Z,15Z)-Octadecatrienoic acid (R07860, EC 3.1.1.32). Catalysed by HRAS-like suppressor 3: 121693987, 121693988, 121709276.
